Tetrahydrofolylpolyglutamate biosynthesis in Rhizopus delemar RA 99-880

Class: Cofactor biosynthesis. Proteins placed by automatic annotation (unreviewed entries).

Member: tetrahydrofolate synthase (EC 6.3.2.17). Genes: RO3G_04903 (I1BVG8), RO3G_16954 (I1CVF2)
  (6S)-5,6,7,8-tetrahydrofolyl-(gamma-L-Glu)(n) + L-glutamate + ATP = (6S)-5,6,7,8-tetrahydrofolyl-(gamma-L-Glu)(n+1) + ADP + phosphate + H(+) [RHEA:10580]
Member: dihydrofolate synthase (EC 6.3.2.12). Genes: RO3G_10114 (I1CAC4)
  7,8-dihydropteroate + L-glutamate + ATP = 7,8-dihydrofolate + ADP + phosphate + H(+) [RHEA:23584]
